A KEGG organism pathway
Organism: Manihot esculenta (cassava) (Eukaryotes > Plants > Eudicots > Spurge family)
The steps and any description are KEGG's general ones. This genome's genes are matched to them by orthology.

Genes:
* 110626945: probable 26S proteasome non-ATPase regulatory subunit 3 [K03033]
* 110613594: probable 26S proteasome non-ATPase regulatory subunit 3 [K03033]
* 110616711: 26S proteasome non-ATPase regulatory subunit 9 [K06693]
* 110628338: 26S proteasome non-ATPase regulatory subunit 12 homolog A [K03035]
* 110630117: 26S proteasome non-ATPase regulatory subunit 12 homolog A [K03035]
* 110615308: 26S proteasome non-ATPase regulatory subunit 11 homolog [K03036]
* 110625234: 26S proteasome non-ATPase regulatory subunit 11 homolog [K03036]
* 110617312: 26S proteasome non-ATPase regulatory subunit 6 homolog [K03037]
* 110600405: 26S proteasome non-ATPase regulatory subunit 6 homolog [K03037]
* 110619159: 26S proteasome non-ATPase regulatory subunit 7 homolog A isoform X1 [K03038]
* 110619267: 26S proteasome non-ATPase regulatory subunit 7 homolog A [K03038]
* 110622518: 26S proteasome non-ATPase regulatory subunit 7 homolog A [K03038]
* 110623979: 26S proteasome non-ATPase regulatory subunit 7 homolog A [K03038]
* 110601857: 26S proteasome non-ATPase regulatory subunit 13 homolog B [K03039]
* 110605240: 26S proteasome non-ATPase regulatory subunit 13 homolog B [K03039]
* 110605750: 26S proteasome non-ATPase regulatory subunit 14 homolog [K03030]
* 110616188: 26S proteasome non-ATPase regulatory subunit 14 homolog [K03030]
* 110626902: 26S proteasome non-ATPase regulatory subunit 8 homolog A isoform X1 [K03031]
* 110609132: 26S proteasome non-ATPase regulatory subunit 8 homolog A [K03031]
* 110630862: protein DELETION OF SUV3 SUPPRESSOR 1(I) [K10881]
* 110616555: protein DELETION OF SUV3 SUPPRESSOR 1(I) [K10881]
* 110609511: 26S proteasome non-ATPase regulatory subunit 4 homolog isoform X1 [K03029]
* 110609512: 26S proteasome non-ATPase regulatory subunit 4 homolog [K03029]
* 110625478: 26S proteasome non-ATPase regulatory subunit 4 homolog isoform X1 [K03029]
* 110627558: 26S proteasome non-ATPase regulatory subunit 2 homolog A [K03028]
* 110630446: 26S proteasome non-ATPase regulatory subunit 2 homolog A [K03028]
* 110600964: 26S proteasome non-ATPase regulatory subunit 1 homolog A [K03032]
* 110610700: 26S proteasome non-ATPase regulatory subunit 1 homolog A isoform X1 [K03032]
* 110609382: 26S proteasome regulatory subunit RPN13 [K06691]
* 110614003: 26S proteasome regulatory subunit 7A [K03061]
* 110626219: 26S proteasome regulatory subunit 7A [K03061]
* 110612178: 26S proteasome regulatory subunit 7 [K03061]
* 110628473: 26S proteasome regulatory subunit 4 homolog A [K03062]
* 110630205: 26S proteasome regulatory subunit 4 homolog A [K03062]
* 110616946: 26S proteasome regulatory subunit 8 homolog A [K03066]
* 110600620: 26S proteasome regulatory subunit 8 homolog A [K03066]
* 110615498: 26S proteasome regulatory subunit S10B homolog B [K03064]
* 110608192: 26S proteasome regulatory subunit S10B homolog B [K03064]
* 110623690: 26S proteasome regulatory subunit 6A homolog [K03065]
* 110620744: 26S proteasome regulatory subunit 6A homolog A [K03065]
* 110621135: 26S proteasome regulatory subunit 6B homolog [K03063]
* 110623475: 26S proteasome regulatory subunit 6B homolog isoform X1 [K03063]
* 110623995: proteasome activator subunit 4 [K06699]
* 110610788: proteasome subunit alpha type-6 [K02730; EC 3.4.25.1]
* 110614002: proteasome subunit alpha type-6 [K02730; EC 3.4.25.1]
* 110617212: proteasome subunit alpha type-2-B [K02726; EC 3.4.25.1]
* 110631358: proteasome subunit alpha type-2-A isoform X1 [K02726; EC 3.4.25.1]
* 110600339: proteasome subunit alpha type-4 [K02728; EC 3.4.25.1]
* 110616572: proteasome subunit alpha type-4 [K02728; EC 3.4.25.1]
* 110613964: proteasome subunit alpha type-7 [K02731; EC 3.4.25.1]
* 110626901: proteasome subunit alpha type-7 [K02731; EC 3.4.25.1]
* 110626443: proteasome subunit alpha type-5 [K02729; EC 3.4.25.1]
* 110613507: proteasome subunit alpha type-5 isoform X2 [K02729; EC 3.4.25.1]
* 110616159: proteasome subunit alpha type-1-B [K02725; EC 3.4.25.1]
* 110606813: proteasome subunit alpha type-1-B [K02725; EC 3.4.25.1]
* 110604229: proteasome subunit alpha type-3 [K02727; EC 3.4.25.1]
* 110610455: proteasome subunit alpha type-3 [K02727; EC 3.4.25.1]
* 110618523: proteasome subunit alpha type-3 [K02727; EC 3.4.25.1]
* 110611460: proteasome subunit beta type-6 [K02738; EC 3.4.25.1]
* 110600911: proteasome subunit beta type-7-A [K02739; EC 3.4.25.1]
* 110605640: proteasome subunit beta type-7-A [K02739; EC 3.4.25.1]
* 110606162: proteasome subunit beta type-3-A [K02735; EC 3.4.25.1]
* 110610727: proteasome subunit beta type-2-A [K02734; EC 3.4.25.1]
* 110601935: proteasome subunit beta type-2-A [K02734; EC 3.4.25.1]
* 110616362: proteasome subunit beta type-2-A [K02734; EC 3.4.25.1]
* 110627695: proteasome subunit beta type-5 [K02737; EC 3.4.25.1]
* 110630506: proteasome subunit beta type-5 [K02737; EC 3.4.25.1]
* 110616037: proteasome subunit beta type-1 [K02732; EC 3.4.25.1]
* 110616043: proteasome subunit beta type-1 [K02732; EC 3.4.25.1]
* 110627003: proteasome subunit beta type-4 [K02736; EC 3.4.25.1]
* 110614171: proteasome subunit beta type-4 [K02736; EC 3.4.25.1]
* 110623794: probable proteasome inhibitor isoform X1 [K06700]
* 110618671: cyclin-B1-2 [K11599]
* 110610187: cyclin-B1-2 [K11599]

This pathway is Proteasome - Manihot esculenta (cassava).
KEGG pathway mesc03050
Class: Genetic Information Processing > Folding, sorting and degradation
